Regulon: 676777558 targets
Species: Sisymbrium irio
Database: PlantRegMap
Method: promoter scan with the factor's binding motif, no further support

Genes with the motif in their promoter (1358):
676695156, 676695210, 676695212, 676695262, 676695332, 676695380, 676695416, 676695488, 676695538, 676695578, 676695654, 676695664, 676695666, 676695692, 676695728, 676695758, 676695794, 676695798, 676695850, 676695852, 676695886, 676695960, 676695966, 676695968, 676696034,
676696042, 676696046, 676696052, 676696124, 676696144, 676696270, 676696292, 676696302, 676696312, 676696322, 676696338, 676696448, 676696484, 676696520, 676696570, 676696576, 676696632, 676696680, 676696746, 676696862, 676696918, 676696928, 676696972, 676696978, 676697020,
676697068, 676697086, 676697124, 676697284, 676697478, 676697534, 676697622, 676697834, 676697916, 676697934, 676697946, 676697994, 676698024, 676698234, 676698258, 676698476, 676698792, 676698902, 676698982, 676699060, 676699120, 676699224, 676699272, 676699276, 676699300,
676699304, 676699374, 676699404, 676699430, 676699580, 676699634, 676699652, 676699660, 676699796, 676699820, 676699836, 676699934, 676699978, 676700034, 676700152, 676700180, 676700294, 676700370, 676700466, 676700470, 676700478, 676700522, 676700530, 676700594, 676700762,
676700770, 676700824, 676700890, 676701070, 676701130, 676701144, 676701150, 676701198, 676701226, 676701494, 676701706, 676701752, 676701766, 676701768, 676701832, 676701920, 676701978, 676702032, 676702244, 676702252, 676702320, 676702390, 676702440, 676702456, 676702556,
676702584, 676702668, 676702694, 676702720, 676702814, 676703066, 676703210, 676703212, 676703252, 676703344, 676703416, 676703490, 676703710, 676703740, 676703822, 676703972, 676704040, 676704124, 676704342, 676704404, 676704516, 676704540, 676704602, 676704718, 676704836,
676704846, 676704908, 676705060, 676705104, 676705112, 676705202, 676705422, 676705572, 676705628, 676705666, 676705760, 676705814, 676705816, 676705838, 676705890, 676705898, 676705912, 676705916, 676705928, 676705964, 676706026, 676706036, 676706070, 676706148, 676706226,
676706244, 676706258, 676706332, 676706336, 676706346, 676706368, 676706392, 676706398, 676706450, 676706480, 676706564, 676706568, 676706580, 676706726, 676706770, 676706908, 676706926, 676706984, 676707074, 676707116, 676707126, 676707154, 676707262, 676707320, 676707340,
676707352, 676707356, 676707392, 676707398, 676707404, 676707482, 676707498, 676707502, 676707508, 676707536, 676707580, 676707630, 676707668, 676707674, 676707700, 676707710, 676707822, 676707824, 676707884, 676707946, 676707966, 676708008, 676708076, 676708152, 676708172,
676708188, 676708190, 676708380, 676708384, 676708688, 676708710, 676709096, 676709216, 676709236, 676709322, 676709324, 676709482, 676709512, 676709514, 676709560, 676709576, 676709900, 676709986, 676710038, 676710124, 676710126, 676710154, 676710158, 676710170, 676710228,
676710258, 676710264, 676710312, 676710758, 676710882, 676711110, 676711332, 676711344, 676711360, 676711452, 676711480, 676711560, 676711566, 676711570, 676711614, 676711640, 676711682, 676711744, 676711870, 676711988, 676712018, 676712056, 676712254, 676712296, 676712320,
676712432, 676712524, 676712526, 676712598, 676712612, 676712646, 676712650, 676712752, 676712896, 676713010, 676713090, 676713226, 676713336, 676713490, 676713512, 676713688, 676713922, 676713926, 676713948, 676713996, 676714006, 676714012, 676714178, 676714222, 676714484,
676714742, 676714758, 676714772, 676714806, 676714808, 676714876, 676714952, 676715000, 676715088, 676715114, 676715230, 676715236, 676715240, 676715486, 676715556, 676715606, 676715608, 676715736, 676715968, 676716032, 676716050, 676716102, 676716380, 676716442, 676716578,
676716638, 676716780, 676716832, 676716954, 676716960, 676717102, 676717326, 676717474, 676717534, 676717626, 676717658, 676717672, 676717804, 676717910, 676717928, 676717978, 676718052, 676718242, 676718258, 676718294, 676718372, 676718382, 676718436, 676718870, 676718912,
676718950, 676718978, 676718988, 676719224, 676719368, 676719482, 676719506, 676719508, 676719638, 676719730, 676719740, 676719772, 676719914, 676719916, 676719980, 676719986, 676720168, 676720238, 676720284, 676720308, 676720374, 676720404, 676720468, 676720506, 676720726,
676720866, 676720996, 676721202, 676721430, 676721446, 676721492, 676721502, 676721514, 676721520, 676721524, 676721562, 676721570, 676721576, 676721634, 676721968, 676721982, 676722020, 676722072, 676722124, 676722702, 676722712, 676722780, 676722840, 676722842, 676722906,
676722984, 676723000, 676723002, 676723122, 676723422, 676723590, 676723592, 676723730, 676723732, 676723924, 676723936, 676723948, 676724028, 676724044, 676724064, 676724178, 676724250, 676724252, 676724298, 676724406, 676724436, 676724522, 676724534, 676724612, 676724830,
676724880, 676724996, 676725104, 676725126, 676725342, 676725526, 676725578, 676725580, 676725626, 676725650, 676725754, 676725766, 676725816, 676725910, 676725938, 676725960, 676725966, 676726078, 676726248, 676726354, 676726370, 676726442, 676726650, 676726664, 676726704,
676726772, 676726844, 676726892, 676726902, 676726970, 676727070, 676727170, 676727218, 676727268, 676727336, 676727380, 676727420, 676727466, 676727512, 676727540, 676727550, 676727606, 676727828, 676727954, 676727956, 676728082, 676728164, 676728218, 676728220, 676728306,
676728396, 676728402, 676728478, 676728500, 676728600, 676728850, 676728916, 676729110, 676729218, 676729334, 676729360, 676729550, 676729720, 676729770, 676729784, 676729956, 676730006, 676730048, 676730156, 676730174, 676730242, 676730254, 676730342, 676730374, 676730394,
676730582, 676730774, 676731012, 676731038, 676731040, 676731284, 676731474, 676731578, 676731674, 676731880, 676731882, 676731896, 676731900, 676731958, 676731982, 676731992, 676731996, 676732168, 676732284, 676732340, 676732386, 676732456, 676732492, 676732496, 676732588,
676732600, 676732660, 676732882, 676732906, 676733016, 676733062, 676733184, 676733262, 676733434, 676733438, 676733790, 676733834, 676733836, 676733914, 676734018, 676734090, 676734248, 676734284, 676734450, 676734452, 676734624, 676734644, 676734998, 676735024, 676735050,
676735080, 676735194, 676735300, 676735336, 676735346, 676735380, 676735454, 676735602, 676735640, 676735766, 676735848, 676735912, 676735916, 676735918, 676736002, 676736044, 676736060, 676736102, 676736414, 676736890, 676736892, 676736990, 676737050, 676737060, 676737100,
676737114, 676737208, 676737308, 676737310, 676737352, 676737402, 676737438, 676737454, 676737504, 676737574, 676737842, 676737934, 676738020, 676738134, 676738194, 676738418, 676738512, 676738624, 676738628, 676738638, 676738650, 676738834, 676738836, 676738850, 676738890,
676739042, 676739112, 676739190, 676739248, 676739342, 676739346, 676739440, 676739472, 676739508, 676739532, 676739608, 676739772, 676739830, 676739884, 676739930, 676740024, 676740032, 676740066, 676740082, 676740182, 676740188, 676740204, 676740226, 676740304, 676740616,
676740624, 676740678, 676740784, 676740840, 676740888, 676740890, 676740892, 676740906, 676741134, 676741204, 676741256, 676741358, 676741374, 676741470, 676741550, 676741600, 676741722, 676741892, 676741964, 676742208, 676742400, 676742464, 676742486, 676742494, 676742514,
676742520, 676742526, 676742528, 676742668, 676742728, 676742942, 676743050, 676743080, 676743102, 676743262, 676743332, 676743344, 676743488, 676743524, 676743706, 676743752, 676743828, 676743852, 676743980, 676743992, 676744008, 676744018, 676744056, 676744264, 676744312,
676744378, 676744516, 676744904, 676744906, 676744968, 676744994, 676745224, 676745272, 676745514, 676745546, 676745612, 676745670, 676745672, 676745702, 676745708, 676746032, 676746224, 676746648, 676746652, 676746654, 676746740, 676746908, 676747060, 676747062, 676747066,
676747132, 676747162, 676747240, 676747304, 676747492, 676747494, 676747636, 676747638, 676747740, 676747808, 676747924, 676747988, 676748182, 676748258, 676748282, 676748504, 676748506, 676748524, 676748658, 676748798, 676748986, 676749066, 676749068, 676749226, 676749248,
676749280, 676749296, 676749302, 676749340, 676749448, 676749450, 676749480, 676749510, 676749530, 676749572, 676749630, 676749658, 676749686, 676749688, 676749856, 676749900, 676749952, 676749958, 676750070, 676750348, 676750366, 676750404, 676750434, 676750588, 676750730,
676750808, 676750828, 676750874, 676750876, 676750896, 676750916, 676750996, 676751144, 676751180, 676751416, 676751484, 676751698, 676751792, 676751928, 676751978, 676752168, 676752176, 676752372, 676752384, 676752462, 676752484, 676752754, 676752782, 676752970, 676753040,
676753072, 676753132, 676753254, 676753288, 676753330, 676753456, 676753458, 676753468, 676753548, 676753606, 676753844, 676753896, 676753942, 676754142, 676754152, 676754462, 676754538, 676754636, 676754700, 676754726, 676754852, 676755004, 676755036, 676755320, 676755326,
676755428, 676755652, 676755654, 676755688, 676755842, 676755844, 676755846, 676755858, 676755888, 676755896, 676756056, 676756092, 676756194, 676756426, 676756430, 676756460, 676756484, 676756504, 676756660, 676756668, 676756754, 676756902, 676756928, 676756930, 676757054,
676757138, 676757192, 676757206, 676757234, 676757324, 676757348, 676757454, 676757464, 676757488, 676757492, 676757566, 676757620, 676757632, 676757642, 676757652, 676757688, 676757770, 676757794, 676757846, 676757886, 676757936, 676757946, 676758040, 676758086, 676758194,
676758228, 676758254, 676758334, 676758482, 676758554, 676758612, 676758630, 676758708, 676758736, 676758790, 676758924, 676759062, 676759132, 676759254, 676759262, 676759456, 676759462, 676759630, 676759798, 676760058, 676760172, 676760230, 676760290, 676760398, 676760444,
676760476, 676760508, 676760550, 676760552, 676760564, 676760604, 676760682, 676760710, 676760794, 676760842, 676760850, 676760898, 676760964, 676761066, 676761140, 676761376, 676761384, 676761650, 676761698, 676761902, 676761926, 676761948, 676762042, 676762146, 676762162,
676762364, 676762366, 676762428, 676762508, 676762514, 676762696, 676762724, 676762728, 676762790, 676762796, 676762870, 676763200, 676763290, 676763374, 676763526, 676763658, 676763694, 676763732, 676763832, 676763834, 676764088, 676764114, 676764154, 676764198, 676764200,
676764474, 676764476, 676764586, 676764672, 676764848, 676764930, 676764960, 676765056, 676765082, 676765164, 676765206, 676765270, 676765290, 676765306, 676765396, 676765566, 676765568, 676765588, 676765610, 676765662, 676765854, 676765858, 676765888, 676765958, 676766072,
676766174, 676766226, 676766228, 676766496, 676766520, 676766522, 676766586, 676766600, 676766622, 676766650, 676766750, 676766772, 676766952, 676767046, 676767154, 676767160, 676767268, 676767380, 676767496, 676767498, 676767624, 676767632, 676767704, 676767772, 676767806,
676767834, 676767896, 676767948, 676768078, 676768154, 676768156, 676768258, 676768290, 676768486, 676768510, 676768532, 676768622, 676768678, 676768682, 676768732, 676768850, 676769080, 676769184, 676769226, 676769466, 676769472, 676769492, 676769606, 676769608, 676769642,
676769676, 676769690, 676769970, 676770102, 676770124, 676770236, 676770274, 676770288, 676770404, 676770412, 676770466, 676770478, 676770668, 676770686, 676770802, 676770838, 676770874, 676770918, 676771018, 676771034, 676771056, 676771074, 676771096, 676771138, 676771140,
676771514, 676771536, 676771588, 676771664, 676771702, 676771740, 676771838, 676771850, 676771878, 676771960, 676772014, 676772132, 676772134, 676772158, 676772176, 676772184, 676772266, 676772288, 676772336, 676772366, 676772488, 676772500, 676772562, 676772582, 676772640,
676772738, 676772810, 676772830, 676772874, 676773084, 676773086, 676773150, 676773224, 676773338, 676773462, 676773508, 676773544, 676773618, 676773632, 676773730, 676773734, 676773802, 676773824, 676774022, 676774108, 676774178, 676774208, 676774326, 676774478, 676774500,
676774506, 676774520, 676774574, 676774672, 676774752, 676774808, 676774864, 676774932, 676775214, 676775504, 676775688, 676775790, 676776014, 676776066, 676776198, 676776286, 676776294, 676776388, 676776404, 676776776, 676776818, 676777050, 676777054, 676777140, 676777158,
676777568, 676777586, 676777626, 676777660, 676777664, 676777708, 676777806, 676777812, 676777828, 676778026, 676778046, 676778094, 676778172, 676778198, 676778240, 676778258, 676778294, 676778312, 676778328, 676778376, 676778480, 676778620, 676778640, 676778736, 676778756,
676778758, 676778822, 676778898, 676779036, 676779090, 676779146, 676779148, 676779454, 676779456, 676779502, 676779594, 676779642, 676779718, 676779818, 676779848, 676780158, 676780358, 676780382, 676780474, 676780518, 676780704, 676780710, 676780800, 676780832, 676780900,
676780958, 676781024, 676781026, 676781328, 676781336, 676781342, 676781436, 676781748, 676781774, 676781834, 676781972, 676782062, 676782206, 676782264, 676782314, 676782390, 676782436, 676782440, 676782488, 676782550, 676782612, 676782656, 676782780, 676782858, 676782918,
676782954, 676783220, 676783254, 676783316, 676783342, 676783404, 676783500, 676783692, 676783728, 676784068, 676784170, 676784248, 676784272, 676784474, 676784476, 676784552, 676784556, 676784658, 676784670, 676784714, 676784732, 676784814, 676784818, 676784822, 676784862,
676784882, 676784900, 676784928, 676784934, 676785086, 676785152, 676785160, 676785194, 676785396, 676785412, 676785442, 676785480, 676785528, 676785556, 676785558, 676785682, 676785798, 676785852, 676785916, 676785952, 676786022, 676786030, 676786056, 676786100, 676786118,
676786120, 676786292, 676786336, 676786434, 676786470, 676786534, 676786570, 676786586, 676786654, 676786958, 676787210, 676787214, 676787326, 676787400, 676787490, 676787540, 676787614, 676787722, 676787756, 676787768, 676787810, 676787822, 676787954, 676788020, 676788164,
676788216, 676788252, 676788284, 676788302, 676788348, 676788366, 676788386, 676788452, 676788538, 676788548, 676788588, 676788690, 676788766, 676788768, 676788876, 676788888, 676788934, 676789070, 676789332, 676789366, 676789608, 676789618, 676789692, 676789696, 676789706,
676789816, 676789838, 676789950, 676789952, 676790036, 676790066, 676790084, 676790282, 676790312, 676790336, 676790570, 676790708, 676790738, 676790768, 676790798, 676790808, 676790810, 676790886, 676791222, 676791232, 676791234, 676791296, 676791530, 676791558, 676791584,
676791662, 676791682, 676791838, 676791856, 676791866, 676791896, 676792098, 676792114, 676792372, 676792406, 676792460, 676792508, 676792532, 676792764, 676792784, 676792842, 676792980, 676793094, 676793132, 676793200, 676793246, 676793328, 676793336, 676793436, 676793448,
676793526, 676793562, 676793620, 676793652, 676793704, 676793706, 676793708, 676793734, 676793908, 676793910, 676793986, 676793994, 676793996, 676794126, 676794144, 676794330, 676794332, 676794356, 676794420, 676794488, 676794490, 676794546, 676794620, 676794650, 676794670,
676794682, 676794728, 676794812, 676794814, 676794826, 676794852, 676794938, 676795044
